Organism: Varroa destructor. Proteins placed by automatic annotation (unreviewed entries).

Member: glycerol-3-phosphate dehydrogenase (NAD(+)) (EC 1.1.1.8). Genes: LOC111244103 (A0A7M7J3R2)
  sn-glycerol 3-phosphate + NAD(+) = dihydroxyacetone phosphate + NADH + H(+) [RHEA:11092]

Pathway: alpha-glycerophosphate cycle (phospholipid metabolism) in Varroa destructor.
